Lipoteichoic acid biosynthesis in Streptococcus hillyeri

Class: Cell wall biogenesis. Proteins placed by automatic annotation (unreviewed entries).

Member: D-alanine--[D-alanyl-carrier protein] ligase (EC 6.2.1.54). Genes: dltA (EAF07_08785, A0A3L9DNT4)
  holo-[D-alanyl-carrier protein] + D-alanine + ATP = D-alanyl-[D-alanyl-carrier protein] + AMP + diphosphate [RHEA:55132]
Other members. Genes: dltD (EAF07_08800, A0A3L9DKR9), dltB (EAF07_08790, A0A3L9DQB9), dltC (EAF07_08795, A0A3L9DT07)
